A KEGG organism pathway
Organism: Rosistilla ulvae (Prokaryotes > Bacteria > Planctomycetota > Rosistilla)
Derived from the reference map by orthology, which does not show that the pathway is active here.

[Genes]
* wcaJ_2 (EC9_16680): UDP-glucose:undecaprenyl-phosphate glucose-1-phosphate transferase [K03606; EC 2.7.8.31]
* EC9_05070: WecA-like glycosyltransferase [K02851; EC 2.7.8.33, 2.7.8.35]
* EC9_07290: WecA-like glycosyltransferase [K02851; EC 2.7.8.33, 2.7.8.35]
* patA_3 (EC9_30860): Peptidoglycan O-acetyltransferase [K19294]
* cysE (EC9_39190): Serine acetyltransferase [K00640; EC 2.3.1.30]
* pssM (EC9_25260): Exopolysaccharide glucosyl ketal-pyruvate-transferase [K16563]

The pathway described above: Exopolysaccharide biosynthesis - Rosistilla ulvae
KEGG pathway ruv00543
Class: Metabolism > Glycan biosynthesis and metabolism
